A KEGG organism pathway
Organism: Ensifer canadensis (Prokaryotes > Bacteria > Alphaproteobacteria > Ensifer)
Projected from a reference pathway through KEGG orthologs, so not all of it need apply to this organism.

[Reaction sequence 1]
1) L-Aspartate => Iminoaspartate. L-Aspartate + Oxygen <=> Iminoaspartate + Hydrogen peroxide (R00481, EC 1.4.3.16). Catalysed by L-aspartate oxidase: J3R84_04055.
2) Iminoaspartate => Quinolinate. Quinolinate + 2 H2O + Orthophosphate <=> Iminoaspartate + Glycerone phosphate (R04292, EC 2.5.1.72). Catalysed by quinolinate synthase: nadA (J3R84_04050).
3) Quinolinate => Nicotinate D-ribonucleotide. Nicotinate D-ribonucleotide + Diphosphate + CO2 <=> Quinolinate + 5-Phospho-alpha-D-ribose 1-diphosphate (R03348, EC 2.4.2.19). Catalysed by nicotinate-nucleotide pyrophosphorylase (carboxylating): nadC (J3R84_04060).
4) Nicotinate D-ribonucleotide <=> Deamino-NAD+. ATP + Nicotinate D-ribonucleotide <=> Diphosphate + Deamino-NAD+ (R03005, EC 2.7.7.18). Catalysed by nicotinate-nucleotide adenylyltransferase: J3R84_16780.
5) Deamino-NAD+ => NAD+. ATP + Deamino-NAD+ + Ammonia <=> AMP + Diphosphate + NAD+ (R00189, EC 6.3.1.5). Catalysed by NAD+ synthase: J3R84_08150, nadE (J3R84_26145), nadE (J3R84_34445).

[Further reactions]
* Maleic acid <=> Fumarate (R01087, EC 5.2.1.1). Catalysed by maleate isomerase: eutA (J3R84_33390).
* Succinate semialdehyde => Succinate. Succinate semialdehyde + NAD+ + H2O <=> Succinate + NADH + H+ (R00713, EC 1.2.1.16). Catalysed by succinate-semialdehyde dehydrogenase / glutarate-semialdehyde dehydrogenase: gabD (J3R84_17760), J3R84_24790, J3R84_25300, J3R84_28815, J3R84_32190.
* Succinate semialdehyde => Succinate. Succinate semialdehyde + NADP+ + H2O <=> Succinate + NADPH + H+ (R00714, EC 1.2.1.16, 1.2.1.79). Catalysed by succinate-semialdehyde dehydrogenase / glutarate-semialdehyde dehydrogenase: gabD, J3R84_24790, J3R84_25300, J3R84_28815, J3R84_32190.
* Nicotinate D-ribonucleotide <=> Nicotinate. Nicotinate D-ribonucleotide + Diphosphate + ADP + Orthophosphate <=> Nicotinate + 5-Phospho-alpha-D-ribose 1-diphosphate + ATP + H2O + H+ (R01724, EC 6.3.4.21). Catalysed by nicotinate phosphoribosyltransferase: pncB (J3R84_01060).
* Nicotinate D-ribonucleotide => Nicotinate D-ribonucleoside. Nicotinate D-ribonucleotide + H2O <=> Nicotinate D-ribonucleoside + Orthophosphate (R03346, EC 3.1.3.5). Catalysed by 5'/3'-nucleotidase: surE (J3R84_06435); 5'-nucleotidase / UDP-sugar diphosphatase: J3R84_15080.
* Nicotinate D-ribonucleoside <=> Nicotinate. Nicotinate D-ribonucleoside + Orthophosphate <=> Nicotinate + alpha-D-Ribose 1-phosphate + H+ (R02295, EC 2.4.2.1). Catalysed by purine-nucleoside phosphorylase: J3R84_18115.
* Deamino-NAD+ => Nicotinate D-ribonucleotide. Deamino-NAD+ + H2O <=> AMP + Nicotinate D-ribonucleotide (R03004, EC 3.6.1.22, 3.6.1.9). Catalysed by NAD+ diphosphatase: nudC (J3R84_18615); nucleoside triphosphate diphosphatase: mazG (J3R84_06080).
* Nicotinamide => Nicotinate. Nicotinamide + H2O <=> Nicotinate + Ammonia (R01268, EC 3.5.1.19). Catalysed by nicotinamidase/pyrazinamidase: pncA (J3R84_01055).
* NAD+ => Nicotinamide D-ribonucleotide. NAD+ + H2O <=> AMP + Nicotinamide D-ribonucleotide (R00103, EC 3.6.1.22, 3.6.1.9). Catalysed by NAD+ diphosphatase: nudC; nucleoside triphosphate diphosphatase: mazG.
* Nicotinamide D-ribonucleotide <=> NAD+. ATP + Nicotinamide D-ribonucleotide <=> Diphosphate + NAD+ (R00137, EC 2.7.7.18). Catalysed by nicotinate-nucleotide adenylyltransferase: J3R84_16780.
* NAD+ => NADP+. ATP + NAD+ <=> ADP + NADP+ (R00104, EC 2.7.1.23). Catalysed by NAD+ kinase: J3R84_05320.
* NAD+ <=> NADP+. NADPH + NAD+ <=> NADP+ + NADH (R00112, EC 1.6.1.1). Catalysed by NAD(P) transhydrogenase: sthA (J3R84_06525).
* NAD+ <=> NADP+. NADPH + NAD+ + H+ <=> NADP+ + NADH + H+ (R13176, EC 7.1.1.1). Catalysed by proton-translocating NAD(P)+ transhydrogenase subunit alpha: J3R84_15370, J3R84_15375; proton-translocating NAD(P)+ transhydrogenase subunit beta: J3R84_15365.
* Nicotinamide D-ribonucleotide => Nicotinate D-ribonucleotide. Nicotinamide D-ribonucleotide + H2O <=> Nicotinate D-ribonucleotide + Ammonia (R02322, EC 3.5.1.42). Catalysed by nicotinamide-nucleotide amidase: J3R84_06025.
* Nicotinamide D-ribonucleotide => Nicotinamide-beta-riboside. Nicotinamide D-ribonucleotide + H2O <=> Nicotinamide-beta-riboside + Orthophosphate (R02323, EC 3.1.3.5). Catalysed by 5'/3'-nucleotidase: surE; 5'-nucleotidase / UDP-sugar diphosphatase: J3R84_15080.
* Nicotinamide-beta-riboside <=> Nicotinamide. Nicotinamide-beta-riboside + Orthophosphate <=> Nicotinamide + alpha-D-Ribose 1-phosphate (R02294, EC 2.4.2.1). Catalysed by purine-nucleoside phosphorylase: J3R84_18115.

This pathway is Nicotinate and nicotinamide metabolism - Ensifer canadensis.
KEGG pathway ecaa00760
Class: Metabolism > Metabolism of cofactors and vitamins

[Modules complete in this genome]
* NAD biosynthesis, aspartate => quinolinate => NAD (M00115)
